Organism: Candidatus Hodgkinia cicadicola MAGCAS, genome GCA_002762255.1 (Alphaproteobacteria); 3 of 12 orthologous groups of one pathway present.

- RibD1, Diaminohydroxyphosphoribosylaminopyrimidine deaminase (COG0117; EC 3.5.4.26): MAGCAS_108 (PIM95067.1, 309 aa), MAGCAS_125 (PIM95048.1, 309 aa), MAGCAS_153 (PIM95002.1, 325 aa), MAGCAS_215 (PIM94891.1, 309 aa), MAGCAS_248 (PIM94860.1, 309 aa)
  2,5-diamino-6-hydroxy-4-(5-phosphoribosylamino)-pyrimidine + H2O + H(+) = 5-amino-6-(5-phospho-D-ribosylamino)uracil + NH4(+)
- RibE, 6,7-dimethyl-8-ribityllumazine synthase (COG0054; EC 2.5.1.78): MAGCAS_178 (PIM94967.1, 135 aa)
  (2S)-2-hydroxy-3-oxobutyl phosphate + 5-amino-6-(D-ribitylamino)uracil = 6,7-dimethyl-8-(1-D-ribityl)lumazine + phosphate + 2 H2O + H(+)
- RibC, Riboflavin synthase (COG0307; EC 2.5.1.9): MAGCAS_112 (PIM95062.1, 186 aa), MAGCAS_140 (PIM95009.1, 186 aa)
  2 6,7-dimethyl-8-(1-D-ribityl)lumazine + H(+) = 5-amino-6-(D-ribitylamino)uracil + riboflavin
Not found in this genome: ribA (COG0807), gch3 (COG2429), ArfB (COG1402), RibD2 (COG1985), RibB (COG0108), RibCA (COG1731), RifK (COG1339), RibF1 (COG0196), RibL (COG0615)

Pathway or system: Riboflavin/FAD biosynthesis.
